L-serine biosynthesis in Nonomuraea soli

Class: Amino-acid biosynthesis. Proteins placed by automatic annotation (unreviewed entries).

Sub-pathway: L-serine from 3-phospho-D-glycerate
Step 1 of 3: phosphoglycerate dehydrogenase (EC 1.1.1.95); 2-oxoglutarate reductase (EC 1.1.1.399). Genes: HNR30_005418 (A0A7W0CMS7)
  (2R)-3-phosphoglycerate + NAD(+) = 3-phosphooxypyruvate + NADH + H(+) [RHEA:12641]
  (R)-2-hydroxyglutarate + NAD(+) = 2-oxoglutarate + NADH + H(+) [RHEA:49612]
Step 2 of 3: phosphoserine transaminase (EC 2.6.1.52). Genes: serC (HNR30_008478, A0A7W0HVI9)
  O-phospho-L-serine + 2-oxoglutarate = 3-phosphooxypyruvate + L-glutamate [RHEA:14329]
  4-(phosphooxy)-L-threonine + 2-oxoglutarate = (R)-3-hydroxy-2-oxo-4-phosphooxybutanoate + L-glutamate [RHEA:16573]
Step 3 of 3: phosphoserine phosphatase (EC 3.1.3.3). Genes: HNR30_002696 (A0A7W0HPY7)
  O-phospho-D-serine + H2O = D-serine + phosphate [RHEA:24873]
  O-phospho-L-serine + H2O = L-serine + phosphate [RHEA:21208]
